A KEGG organism pathway
Organism: Corynebacterium phocae (Prokaryotes > Bacteria > Actinomycetota > Corynebacterium)
Projected from a reference pathway through KEGG orthologs, so not all of it need apply to this organism.

## Interactions and regulation (reference wiring, genes placed by orthology)
* Key: -> activation, -| inhibition, => induced expression, =| repressed expression, --- binding, -+- dissociation, ..> indirect effect, -/- lost interaction, ... state change.
* Orthophosphate is linked to the complex of pstB + CPHO_02515 [pstA] + CPHO_02510 [pstC] + CPHO_02505 [pstS] (relation type not given)
* Lipopolysaccharide is linked to the complex of CPHO_00670 [wzt] + CPHO_00675 [wzm] (relation type not given)
* Teichoic acid is linked to the complex of CPHO_03625 [tagH] + CPHO_03630 [tagG] (relation type not given)
* Hemine is linked to the complex of CPHO_11955 [hrtA] + CPHO_11960 [hrtB] (relation type not given)
* Molybdate is linked to the complex of CPHO_07610 [modC] + CPHO_07605 [modA] (relation type not given)
* L-Glutamate is linked to the complex of CPHO_05070 [gluA] + CPHO_05055 [gluD] + CPHO_05060 [gluC] + CPHO_05065 [gluB] (relation type not given)
* Maltose/Maltodextrin is linked to CPHO_10620 [msmX] (relation type not given)
* Betaine/Choline/L-Proline is linked to the complex of CPHO_11045 [opuA] + CPHO_11035 [opuBD]/CPHO_11040 [opuBD] + CPHO_11030 [opuC] (relation type not given)
* Galactose oligosaccharide/Cyclomaltodextrin/Maltodextrin is linked to the complex of CPHO_10620 [msmX] + CPHO_10590 [ganQ] + CPHO_10595 [ganP] + CPHO_10600 [cycB] (relation type not given)
* Melibiose/Raffinose/Isomaltotriose is linked to CPHO_10620 [msmX] (relation type not given)
* Mannitol/D-Sorbitol is linked to CPHO_10620 [msmX] (relation type not given)
* D-Methionine is linked to the complex of CPHO_10035 [metN] + CPHO_10040 [metI] + CPHO_10030 [metQ] (relation type not given)
* Sucrose/Maltose/alpha,alpha-Trehalose is linked to CPHO_10620 [msmX] (relation type not given)
* Oligopeptide is linked to the complex of CPHO_01135 [oppF] + CPHO_01140 [oppC] + CPHO_01145 [oppB] + CPHO_01060 [oppA]/CPHO_01130 [oppA]/CPHO_03040 [oppA] (relation type not given)
* alpha,alpha-Trehalose/Maltose is linked to the complex of CPHO_09750 [thuG] + CPHO_09745 [thuF] + CPHO_09740 [thuE] (relation type not given)
* Glutathione is linked to the complex of CPHO_10430 [gsiA] + CPHO_10425 [gsiD] + CPHO_10420 [gsiC] + CPHO_10435 [gsiB] (relation type not given)
* Cellobiose is linked to CPHO_10620 [msmX] (relation type not given)
* alpha-1,5-L-Arabinobiose/alpha-1,5-L-Arabinotriose/alpha-1,5-L-Arabinotetraose is linked to CPHO_10620 [msmX] (relation type not given)
* Chitobiose is linked to CPHO_10620 [msmX] (relation type not given)
* Coelichelin/Fe-enterobactin is linked to the complex of CPHO_11525 [fagD] + CPHO_11510 [fepD] + fecE + CPHO_11505 [fepG] (relation type not given)
* D-Glucose/D-Mannose is linked to CPHO_10620 [msmX] (relation type not given)
* Zinc cation/Manganese/Fe2+ is linked to the complex of CPHO_01760 [troB] + CPHO_01750 [troD] + CPHO_01755 [troC] + CPHO_01765 [troA] (relation type not given)
* Biotin is linked to the complex of CPHO_05025 [bioN] + CPHO_05030 [bioM] + CPHO_05035 [bioY] (relation type not given)
* Biotin is linked to the complex of CPHO_10630 [ecfT] + CPHO_05035 [bioY] (relation type not given)

## Genes
* CPHO_07605: hypothetical protein [K02020]
* CPHO_07610: hypothetical protein [K02017, K02018; EC 7.3.2.5]
* CPHO_11030: ABC transporter substrate-binding protein [K05845]
* CPHO_11035: ABC transporter permease [K05846]
* CPHO_11040: ABC transporter permease [K05846]
* CPHO_11045: ABC transporter ATP-binding protein [K05847; EC 7.6.2.9]
* CPHO_10620: sugar ABC transporter ATP-binding protein [K10112; EC 7.5.2.-]
* CPHO_10600: ABC transporter substrate-binding protein [K15770]
* CPHO_10595: sugar ABC transporter permease [K15771]
* CPHO_10590: sugar ABC transporter permease [K15772]
* CPHO_09740: ABC transporter substrate-binding protein [K10236]
* CPHO_09745: ABC transporter permease [K10237]
* CPHO_09750: sugar ABC transporter permease [K10238]
* CPHO_02505: phosphate-binding protein [K02040]
* CPHO_02510: phosphate ABC transporter permease [K02037]
* CPHO_02515: phosphate ABC transporter permease [K02038]
* pstB (CPHO_02520): phosphate ABC transporter ATP-binding protein [K02036; EC 7.3.2.1]
* CPHO_05065: glutamate-binding protein [K10005]
* CPHO_05060: glutamate ABC transporter permease [K10006]
* CPHO_05055: glutamate ABC transporter permease [K10007]
* CPHO_05070: glutamate ABC transporter ATP-binding protein [K10008; EC 7.4.2.1]
* CPHO_10030: methionine ABC transporter substrate-binding protein [K02073]
* CPHO_10040: methionine ABC transporter ATP-binding protein [K02072]
* CPHO_10035: methionine ABC transporter ATP-binding protein [K02071]
* CPHO_01060: ABC transporter substrate-binding protein [K15580]
* CPHO_01130: ABC transporter substrate-binding protein [K15580]
* CPHO_03040: ABC transporter substrate-binding protein [K15580]
* CPHO_01145: ABC transporter permease [K15581]
* CPHO_01140: peptide ABC transporter permease [K15582]
* CPHO_01135: ABC transporter ATP-binding protein [K10823, K15583]
* CPHO_10435: ABC transporter substrate-binding protein [K13889]
* CPHO_10420: ABC transporter permease [K13890]
* CPHO_10425: peptide ABC transporter permease [K13891]
* CPHO_10430: peptide ABC transporter ATP-binding protein [K13892]
* CPHO_11525: iron siderophore ABC transporter substrate-binding protein [K25286]
* CPHO_11510: iron ABC transporter permease [K23186]
* CPHO_11505: ABC transporter permease [K23187]
* fecE (CPHO_11500): iron-dicitrate transporter ATP-binding subunit [K23188; EC 7.2.2.17, 7.2.2.-]
* CPHO_01765: iron ABC transporter substrate-binding protein [K11707]
* CPHO_01755: manganese ABC transporter permease [K11708]
* CPHO_01750: zinc ABC transporter permease [K11709]
* CPHO_01760: manganese ABC transporter ATP-binding protein [K11710; EC 7.2.2.5]
* CPHO_05035: biotin biosynthesis protein BioY [K03523]
* CPHO_05025: cobalt ABC transporter permease [K16783]
* CPHO_05030: cobalt ABC transporter ATP-binding protein [K16784; EC 7.6.2.-]
* CPHO_10630: ABC transporter [K16785]
* CPHO_00675: sugar ABC transporter permease [K09690]
* CPHO_00670: ABC transporter ATP-binding protein [K09691; EC 7.5.2.14]
* CPHO_03630: ABC transporter permease [K09692]
* CPHO_03625: ABC transporter [K09693; EC 7.5.2.4]
* CPHO_11960: hypothetical protein [K09813]
* CPHO_11955: ABC transporter ATP-binding protein [K09814; EC 7.6.2.-]
* CPHO_09300: cell division protein FtsX [K09811]
* CPHO_09305: ABC transporter [K09812]

This pathway is ABC transporters - Corynebacterium phocae.
KEGG pathway cpho02010
Class: Environmental Information Processing > Membrane transport
